MapMan bin: RNA processing > organelle machinery > pre-mRNA splicing > plastidial RNA splicing > splicing factor (OTP51)
Species: Digitaria exilis
Database: MapMan bin assignment (PLAZA 5.0)
Identifier: 16.11.4.1.4
Parent bin: RNA processing > organelle machinery > pre-mRNA splicing > plastidial RNA splicing

Genes assigned to this bin (2):
- Dexi1B01G0023410
- Dexi1A01G0024360
